Pathway: Taurine and hypotaurine metabolism - Aminobacter niigataensis
KEGG pathway anj00430
Organism: Aminobacter niigataensis (Prokaryotes > Bacteria > Alphaproteobacteria > Aminobacter)
Projected from a reference pathway through KEGG orthologs, so not all of it need apply to this organism.
Class: Metabolism > Metabolism of other amino acids

Phosphate acetyltransferase-acetate kinase pathway, acetyl-CoA => acetate (module M00579, complete in this genome)
1. Acetyl-CoA <=> Acetyl phosphate. Acetyl-CoA + Orthophosphate <=> CoA + Acetyl phosphate (R00230, EC 2.3.1.8). Catalysed by phosphate acetyltransferase: pta (AMD1_PA0145).
2. Acetyl phosphate <=> Acetate. ATP + Acetate <=> ADP + Acetyl phosphate (R00315, EC 2.7.2.1). Catalysed by acetate kinase: ackA (AMD1_3150).

Further reactions
- Sulfoacetaldehyde => Acetyl phosphate + Sulfite. Sulfoacetaldehyde + Orthophosphate <=> Acetyl phosphate + Sulfite (R05651, EC 2.3.3.15). Catalysed by sulfoacetaldehyde acetyltransferase: xsc (AMD1_PA0147).
- L-Glutamate => 2-Oxoglutarate. L-Glutamate + NAD+ + H2O <=> 2-Oxoglutarate + Ammonia + NADH + H+ (R00243, EC 1.4.1.2). Catalysed by glutamate dehydrogenase: gdhB (AMD1_1218).
- Taurine => Sulfoacetaldehyde. Taurine + H2O + 2 Ferricytochrome c <=> Sulfoacetaldehyde + Ammonia + 2 Ferrocytochrome c + 2 H+ (R01685, EC 1.4.2.-). Catalysed by taurine dehydrogenase small subunit: AMD1_PA0149; taurine dehydrogenase large subunit: puuB (AMD1_PA0148).
- Taurine => 5-L-Glutamyl-taurine. (5-L-Glutamyl)-peptide + Taurine <=> Peptide + 5-L-Glutamyl-taurine (R01687, EC 2.3.2.2). Catalysed by gamma-glutamyltranspeptidase / glutathione hydrolase: AMD1_PA0079.
- L-Alanine <=> Pyruvate. L-Alanine + NAD+ + H2O <=> Pyruvate + Ammonia + NADH + H+ (R00396, EC 1.4.1.1). Catalysed by alanine dehydrogenase: ald (AMD1_3585).

Modules complete in this genome
- Phosphate acetyltransferase-acetate kinase pathway, acetyl-CoA => acetate (M00579)
